Lysine metabolism in Anaeroplasma bactoclasticum ATCC 27112
Subsystem of AGORA2 Anaeroplasma bactoclasticum ATCC 27112, a genome-scale metabolic model of Anaeroplasma bactoclasticum ATCC 27112, version 2.01. It holds 5 reactions and 5 genes.

1. L,L-diaminopimelate aminotransferase, EC 2.6.1.83
   LL-2,6-Diaminoheptanedioate + 2-Oxoglutarate <-> L-glutamate + Water + proton + 2,3,4,5-Tetrahydrodipicolinate  (cytosol)
   Genes: Anaeroplasma_bactoclasticum_ATCC_27112__.RAST.CDS.110

2. diaminopimelate epimerase, EC 5.1.1.7
   LL-2,6-Diaminoheptanedioate <-> meso-2,6-Diaminoheptanedioate  (cytosol)
   Genes: Anaeroplasma_bactoclasticum_ATCC_27112__.RAST.CDS.641

3. diaminopimelate decarboxylase, EC 4.1.1.20
   meso-2,6-Diaminoheptanedioate + proton -> Carbon dioxide + L-lysine  (cytosol)
   Genes: Anaeroplasma_bactoclasticum_ATCC_27112__.RAST.CDS.642 or Anaeroplasma_bactoclasticum_ATCC_27112__.RAST.CDS.114

4. lysine decarboxylase, EC 4.1.1.18
   proton + L-lysine -> 1,5-Diaminopentane + Carbon dioxide  (cytosol)
   Genes: Anaeroplasma_bactoclasticum_ATCC_27112__.RAST.CDS.655

5. L-2-Amino-6-oxopimelate conversion to 2,3,4,5-Tetrahydrodipicolinate (spontaneous)
   L-2-Amino-6-oxopimelate -> Water + proton + 2,3,4,5-Tetrahydrodipicolinate  (cytosol)